IMP biosynthesis via de novo pathway in Parablautia intestinalis

Class: Purine metabolism. Proteins placed by automatic annotation (unreviewed entries).

Sub-pathway: N(1)-(5-phospho-D-ribosyl)glycinamide from 5-phospho-alpha-D-ribose 1-diphosphate
Step 1 of 2: amidophosphoribosyltransferase (EC 2.4.2.14). Genes: D7V94_04715 (A0A3A9AP97), purF (D7V94_04725, A0A3A9APE8)
  5-phospho-beta-D-ribosylamine + L-glutamate + diphosphate = 5-phospho-alpha-D-ribose 1-diphosphate + L-glutamine + H2O [RHEA:14905]
Step 2 of 2: phosphoribosylamine--glycine ligase (EC 6.3.4.13). Genes: purD (D7V94_02685, A0A3A9B4C8)
  5-phospho-beta-D-ribosylamine + glycine + ATP = N(1)-(5-phospho-beta-D-ribosyl)glycinamide + ADP + phosphate + H(+) [RHEA:17453]

Sub-pathway: N(2)-formyl-N(1)-(5-phospho-D-ribosyl)glycinamide from N(1)-(5-phospho-D-ribosyl)glycinamide (10-formyl THF route)
Step 1 of 1: phosphoribosylglycinamide formyltransferase 1 (EC 2.1.2.2). Genes: purN (D7V94_02680, A0A3A9ARG1)
  N(1)-(5-phospho-beta-D-ribosyl)glycinamide + (6R)-10-formyltetrahydrofolate = N(2)-formyl-N(1)-(5-phospho-beta-D-ribosyl)glycinamide + (6S)-5,6,7,8-tetrahydrofolate + H(+) [RHEA:15053]

Sub-pathway: 5-amino-1-(5-phospho-D-ribosyl)imidazole from N(2)-formyl-N(1)-(5-phospho-D-ribosyl)glycinamide
Step 2 of 2: phosphoribosylformylglycinamidine cyclo-ligase (EC 6.3.3.1). Genes: purM (D7V94_02675, A0A3A9AQW2)
  2-formamido-N(1)-(5-O-phospho-beta-D-ribosyl)acetamidine + ATP = 5-amino-1-(5-phospho-beta-D-ribosyl)imidazole + ADP + phosphate + H(+) [RHEA:23032]

Sub-pathway: 5-amino-1-(5-phospho-D-ribosyl)imidazole-4-carboxylate from 5-amino-1-(5-phospho-D-ribosyl)imidazole (N5-CAIR route)
Step 2 of 2: 5-(carboxyamino)imidazole ribonucleotide mutase (EC 5.4.99.18). Genes: purE (D7V94_02670, A0A3A9B1G0)
  5-carboxyamino-1-(5-phospho-D-ribosyl)imidazole + H(+) = 5-amino-1-(5-phospho-D-ribosyl)imidazole-4-carboxylate [RHEA:13193]

Sub-pathway: 5-amino-1-(5-phospho-D-ribosyl)imidazole-4-carboxamide from 5-amino-1-(5-phospho-D-ribosyl)imidazole-4-carboxylate
Step 1 of 2: phosphoribosylaminoimidazolesuccinocarboxamide synthase (EC 6.3.2.6). Genes: purC (D7V94_04730, A0A3A9B0N4)
  5-amino-1-(5-phospho-D-ribosyl)imidazole-4-carboxylate + L-aspartate + ATP = (2S)-2-[5-amino-1-(5-phospho-beta-D-ribosyl)imidazole-4-carboxamido]succinate + ADP + phosphate + 2 H(+) [RHEA:22628]
Step 2 of 2: adenylosuccinate lyase (EC 4.3.2.2). Genes: D7V94_04720 (A0A3A9B0G9)
  N(6)-(1,2-dicarboxyethyl)-AMP = fumarate + AMP [RHEA:16853]
  (2S)-2-[5-amino-1-(5-phospho-beta-D-ribosyl)imidazole-4-carboxamido]succinate = 5-amino-1-(5-phospho-beta-D-ribosyl)imidazole-4-carboxamide + fumarate [RHEA:23920]
